Propanoate degradation in Allocoleopsis franciscana PCC 7113

Class: Organic acid metabolism. Proteins placed by automatic annotation (unreviewed entries).

Member: aconitate hydratase (EC 4.2.1.3); 2-methylisocitrate dehydratase (EC 4.2.1.99). Genes: Mic7113_4730 (K9WJN0)
  citrate = D-threo-isocitrate [RHEA:10336]
  (2S,3R)-3-hydroxybutane-1,2,3-tricarboxylate = 2-methyl-cis-aconitate + H2O [RHEA:17941]
